# Basal cell carcinoma - Mus pahari (shrew mouse)
KEGG pathway mpah05217
Organism: Mus pahari (shrew mouse) (Eukaryotes > Animals > Mammals > Rodents)
Genes are placed on KEGG's reference pathway by orthology. The organism may not use every step.
Class: Human Diseases > Cancer: specific types

Cancer of the skin is the most common cancer in Caucasians and basal cell carcinomas (BCC) account for 90% of all skin cancers. The vast majority of BCC cases are sporadic, though there is a rare familial syndrome basal cell nevus syndrome (BCNS, or Gorlin syndrome) that predisposes to development of BCC. In addition, there is strong epidemiological and genetic evidence that demonstrates UV exposure as a risk factor of prime importance. The development of basal cell carcinoma is associated with constitutive activation of sonic hedgehog signaling. The mutations in SMOH, PTCH1, and SHH in BCCs result in continuous activation of target genes. At a cellular level, sonic hedgehog signaling promotes cell proliferation. Mutations in TP53 are also found with high frequency (>50%) in sporadic BCC.

## Interactions and regulation (reference wiring, genes placed by orthology)
- Shh inhibits Ptch1.
- Tp53 has lost its interaction with Cdkn1a, Gadd45a/Gadd45b/Gadd45g, Bax, Bak1, Ddb2 and Polk.
- Smo activates Sufu.
- Sufu has lost its interaction with Gli1/Gli2/Gli3.
- Gli1/Gli2/Gli3 induces expression of Bmp2/Bmp4, Hhip, Gli1, Ptch1/Ptch2 and Wnt2 group (Wnt2, Wnt2b, Wnt3, Wnt3a, Wnt4, Wnt5b, Wnt5a, Wnt6, Wnt7a, Wnt7b, Wnt8b, Wnt8a, Wnt9a, Wnt9b, Wnt10b, Wnt10a, Wnt11, Wnt16, Wnt1).
- Wnt2 group activates Fzd2 group (Fzd2, Fzd3, Fzd4, Fzd5, Fzd8, Fzd6, Fzd1, Fzd7, Fzd10, Fzd9).
- Fzd2 group activates Dvl3/Dvl1/Dvl2.
- Dvl3/Dvl1/Dvl2 inhibits Gsk3b.
- Gsk3b inhibits Ctnnb1.
- Ctnnb1 activates Tcf7 group (Tcf7, Tcf7l1, Tcf7l2, Lef1).
- Kif7 binds Sufu.

## Genes
- Tp53 (110331731): cellular tumor antigen p53 isoform X1 [K04451]
- Cdkn1a (110338236): cyclin-dependent kinase inhibitor 1 [K06625]
- Gadd45a (110316550): growth arrest and DNA damage-inducible protein GADD45 alpha isoform X1 [K04402]
- Gadd45b (110326839): growth arrest and DNA damage-inducible protein GADD45 beta [K04402]
- Gadd45g (110333844): growth arrest and DNA damage-inducible protein GADD45 gamma [K04402]
- Bax (110320030): apoptosis regulator BAX isoform X1 [K02159]
- Bak1 (110338169): bcl-2 homologous antagonist/killer isoform X1 [K14021]
- Ddb2 (110319597): DNA damage-binding protein 2 isoform X1 [K10140]
- Polk (110329143): DNA polymerase kappa isoform X1 [K03511; EC 2.7.7.7]
- Shh (110316392): sonic hedgehog protein isoform X1 [K11988]
- Ptch1 (110333595): protein patched homolog 1 [K06225]
- Smo (110316414): smoothened homolog [K06226]
- Kif7 (110318868): kinesin-like protein KIF7 isoform X1 [K18806]
- Sufu (110318082): suppressor of fused homolog isoform X1 [K06229]
- Gli1 (110326390): zinc finger protein GLI1 [K16797]
- Gli2 (110321463): zinc finger protein GLI2 [K16798]
- Gli3 (110333582): transcriptional activator GLI3 [K06230]
- Bmp2 (110318284): bone morphogenetic protein 2 [K21283]
- Bmp4 (110325391): bone morphogenetic protein 4 [K04662]
- Hhip (110337499): hedgehog-interacting protein [K06231]
- Ptch2 (110323075): protein patched homolog 2 isoform X1 [K11101]
- Wnt1 (110335204): proto-oncogene Wnt-1 [K03209]
- Wnt2 (110316416): protein Wnt-2 [K00182]
- Wnt2b (110320339): protein Wnt-2b [K00182]
- Wnt3 (110331952): proto-oncogene Wnt-3 [K00312]
- Wnt3a (110331285): protein Wnt-3a [K00312]
- Wnt4 (110323343): protein Wnt-4 isoform X1 [K00408]
- Wnt5b (110316538): protein Wnt-5b [K00444]
- Wnt5a (110325571): protein Wnt-5a isoform X1 [K00444]
- Wnt6 (110321884): protein Wnt-6 [K00445]
- Wnt7a (110316305): protein Wnt-7a [K00572]
- Wnt7b (110335001): protein Wnt-7b isoform X1 [K00572]
- Wnt8b (110330357): protein Wnt-8b [K00714]
- Wnt8a (110333515): protein Wnt-8a [K00714]
- Wnt9a (110331284): protein Wnt-9a isoform X1 [K01064]
- Wnt9b (110332442): protein Wnt-9b [K01064]
- Wnt10b (110335137): protein Wnt-10b isoform X1 [K01357]
- Wnt10a (110322230): protein Wnt-10a [K01357]
- Wnt11 (110325401): protein Wnt-11 isoform X1 [K01384]
- Wnt16 (110317136): protein Wnt-16 [K01558]
- Fzd1 (110316646): frizzled-1 [K02432]
- Fzd7 (110321753): frizzled-7 [K02432]
- Fzd2 (110331922): frizzled-2 [K02235]
- Fzd3 (110325524): frizzled-3 [K02329]
- Fzd4 (110325899): frizzled-4 [K02354]
- Fzd5 (110321741): frizzled-5 [K02375]
- Fzd8 (110333155): frizzled-8 [K02375]
- Fzd6 (110334890): frizzled-6 [K02376]
- Fzd10 (110339184): frizzled-10 [K02842]
- Fzd9 (110312856): frizzled-9 [K02842]
- Dvl3 (110329595): segment polarity protein dishevelled homolog DVL-3 isoform X1 [K02353]
- Dvl1 (110323116): segment polarity protein dishevelled homolog DVL-1 isoform X1 [K02353]
- Dvl2 (110331183): segment polarity protein dishevelled homolog DVL-2 isoform X1 [K02353]
- Gsk3b (110329614): glycogen synthase kinase-3 beta isoform X1 [K03083; EC 2.7.11.26]
- Axin1 (110338127): axin-1 isoform X1 [K02157]
- Axin2 (110331423): axin-2 [K04385]
- Apc (110333195): adenomatous polyposis coli protein isoform X1 [K02085]
- Apc2 (110326173): adenomatous polyposis coli protein 2 isoform X1 [K02085]
- Ctnnb1 (110328516): catenin beta-1 isoform X1 [K02105]
- Tcf7 (110332085): transcription factor 7 isoform X1 [K02620]
- Tcf7l1 (110315696): transcription factor 7-like 1 isoform X1 [K04490]
- Tcf7l2 (110313411): transcription factor 7-like 2 isoform X1 [K04491]
- Lef1 (110319903): lymphoid enhancer-binding factor 1 isoform X1 [K04492]

## Compounds on the reference map, across all species
Cholesterol

## Related pathways
- Cell cycle; p53 signaling pathway; Wnt signaling pathway; Hedgehog signaling pathway; TGF-beta signaling pathway
